Organism: Xenopus tropicalis

Inferred computationally, by protein orthology, from the curated human pathway; names of forms and residue numbers follow that pathway's proteins.

Steps (the source gives no order; links and order are inferred where one step's product is used by another):

(1) IL1R1 binds IL1R1 inhibitors
Equation: IL1R1 inhibitors [extracellular region] + IL1R1 [plasma membrane] → IL1R1:IL1R1 inhibitors [plasma membrane]
Where:
  IL1R1 inhibitors = any of anakinra (6972), isunakinra (9704)
  IL1R1:IL1R1 inhibitors = complex of IL1R1 inhibitors, IL1R1
References, PMID: 2147937, 11920396, 28727604, 12687534, 8849376, 11094434, 27466718, 32209661
Next: step 2

(2) IL1B,Myr82K-Myr83K-IL1A:IL1R1
Equation: Interleukin-1 [extracellular region] + IL1R1 [plasma membrane] → IL1B,Myr82K-Myr83K-IL1A:IL1R1 [plasma membrane]
Inhibitors (-): IL1R1:IL1R1 inhibitors [plasma membrane]
Where:
  Interleukin-1 = any of Homologues of Myr82K-Myr83K-IL1A, LOC105946938(117-269)
  Homologues of Myr82K-Myr83K-IL1A = any of LOC105946938(113-271) {N6-myristoyl-L-lysine at 82, N6-myristoyl-L-lysine at 83}, Myr82K-Myr83K-IL1A (il1b)
  Myr82K-Myr83K-IL1A (il1b): with N6-myristoyl-L-lysine at 82, N6-myristoyl-L-lysine at 83
  IL1B,Myr82K-Myr83K-IL1A:IL1R1 = complex of Interleukin-1, IL1R1
References, PMID: 2946959, 8327496
Follows, from another pathway: Interleukin-1 family are secreted
Next: step 3

(3) Interleukin-1 receptor type 1: Interleukin 1 binds Interleukin-1 receptor accessory protein, membrane associated isoform
Equation: IL1B,Myr82K-Myr83K-IL1A:IL1R1 + IL1RAP-1 → IL1R1:IL1:IL1RAP
Compartment: plasma membrane
Where:
  IL1R1:IL1:IL1RAP = complex of IL1B,Myr82K-Myr83K-IL1A:IL1R1, IL1RAP-1
References, PMID: 7775431, 9371760
Next: step 4

(4) IL1R1:IL1:IL1RAP binds MYD88 homodimer
Equation: MYD88 dimer [cytosol] + IL1R1:IL1:IL1RAP [plasma membrane] → IL1R1:IL1:IL1RAP:MYD88 dimer [plasma membrane]
Where:
  MYD88 dimer = complex of 2 MYD88
  IL1R1:IL1:IL1RAP:MYD88 dimer = complex of MYD88 dimer, IL1R1:IL1:IL1RAP
References, PMID: 17507369, 9430229

(5) The Interleukin 1 receptor complex binds Tollip
Equation: TOLLIP [cytosol] + IL1R1:IL1:IL1RAP:IRAK4:MYD88 dimer [plasma membrane] → IL1R1:IL1:IL1RAP:IRAK4:MYD88 dimer:TOLLIP [plasma membrane]
Where:
  IL1R1:IL1:IL1RAP:IRAK4:MYD88 dimer = complex of IL1R1:IL1:IL1RAP:MYD88 dimer, Ghost homologue of IRAK4
  IL1R1:IL1:IL1RAP:IRAK4:MYD88 dimer:TOLLIP = complex of TOLLIP, IL1R1:IL1:IL1RAP:IRAK4:MYD88 dimer
References, PMID: 10854325, 17113392
Next: step 6

(6) IRAK4 is activated by autophosphorylation
Equation: IL1R1:IL1:IL1RAP:IRAK4:MYD88 dimer:TOLLIP [plasma membrane] + 3 ATP [cytosol] → 3 ADP [cytosol] + IL1R1:IL1:IL1RAP:p-T342,T345,S346-IRAK4:MYD88 dimer:TOLLIP [plasma membrane]
Where:
  IL1R1:IL1:IL1RAP:p-T342,T345,S346-IRAK4:MYD88 dimer:TOLLIP = complex of TOLLIP, Ghost homologue of p-T342,T345,S346-IRAK4, MYD88 dimer, IL1R1:IL1:IL1RAP
References, PMID: 17141195

(7) Interleukin-1 receptor type 2 binds Interleukin 1
Equation: Interleukin-1 [extracellular region] + IL1R2 [plasma membrane] → IL1B,Myr82K-Myr83K-IL1A:IL1R2 [plasma membrane]
Where:
  IL1B,Myr82K-Myr83K-IL1A:IL1R2 = complex of Interleukin-1, IL1R2
References, PMID: 8332913, 7848516, 8327496, 1833184
Follows, from another pathway: Interleukin-1 family are secreted

(8) IKBA is phosphorylated by Phospho IKKB kinase
Equation: 2 ATP + NFKBIA → 2 ADP + phospho-nfkbia {O-phospho-L-serine at 32, O-phospho-L-serine at 36}
Compartment: cytosol
Enzyme or catalyst: phospho-ikbkb, protein serine/threonine kinase activity (EC 2.7.11.-)
Where:
  phospho-ikbkb: with O-phospho-L-serine at 177, O-phospho-L-serine at 181
References, PMID: 9346484, 12791687

(9) TAK1 phosphorylates MKK6
Equation: MAP2K6 + 2 ATP → 2 ADP + p-S207,T211-MAP2K6 (map2k6)
Compartment: cytosol
Enzyme or catalyst: TAK1 complex, MAP kinase kinase kinase activity (active unit: MAP3K7) (EC 2.7.11.25)
Where:
  p-S207,T211-MAP2K6 (map2k6): with O-phospho-L-serine at 207, O-phospho-L-threonine at 211
  TAK1 complex = complex of MAP3K7, TAB1, TAB2,TAB3
  TAB2,TAB3 = any of TAB2, TAB3
References, PMID: 18079694, 11460167
Follows, from another pathway: TAK1 is activated
Leads on, in another pathway, to: Activation of p38 MAPK

(10) IL1 receptor antagonist protein binds Interleukin 1 receptors
Equation: IL1R1:IL1R2 + Homologues of IL1RN → IL1R1:IL1R2:IL1RN
Compartment: plasma membrane
Where:
  IL1R1:IL1R2 = any of IL1R1, IL1R2
  Homologues of IL1RN = any of LOC105946938(26-177), il1b(26-177)
  IL1R1:IL1R2:IL1RN = complex of IL1R1:IL1R2, Homologues of IL1RN
References, PMID: 1828071, 2139180

Genes (sub-pathways included) (32): 6972, 9704, A0A6I8PSX8, LOC105946938, chuk, ikbkb, ikbkg, il1b, il1r1, il1rap, lrrc14, map2k6, map3k7, map3k8, myd88, n4bp1, nfkb1, nfkbia, nlrc5, nlrx1, rps27a, tab1, tab2, tab3, tnip2, tollip, traf2, traf6, uba52, ubc, usp14, usp18

Pathway: Interleukin-1 signaling
Reactome R-XTR-9020702; GO: interleukin-1-mediated signaling pathway (GO:0070498)

Part of: Interleukin-1 family signaling
Contains the pathways:
- MAP3K8 (TPL2)-dependent MAPK1/3 activation
- TAK1-dependent IKK and NF-kappa-B activation

References, PMID: 16884718, 20086235, 17507369, 22315422, 11057907, 18347055, 19161412, 17675297, 18276832, 17997719, 10899313, 10094049, 16286016, 12445398, 11278614, 11879550, 25557042, 11081518, 27307043